A KEGG organism pathway
Organism: Methylophaga pinxianii (Prokaryotes > Bacteria > other Gammaproteobacteria > Methylophaga)
Derived from the reference map by orthology, which does not show that the pathway is active here.

[Reaction sequence 1]
Step 1: L-Aspartate => Iminoaspartate. L-Aspartate + Oxygen <=> Iminoaspartate + Hydrogen peroxide (R00481, EC 1.4.3.16). Catalysed by L-aspartate oxidase: nadB (LGT42_011655).
Step 2: Iminoaspartate => Quinolinate. Quinolinate + 2 H2O + Orthophosphate <=> Iminoaspartate + Glycerone phosphate (R04292, EC 2.5.1.72). Catalysed by quinolinate synthase: nadA (LGT42_014455).
Step 3: Quinolinate => Nicotinate D-ribonucleotide. Nicotinate D-ribonucleotide + Diphosphate + CO2 <=> Quinolinate + 5-Phospho-alpha-D-ribose 1-diphosphate (R03348, EC 2.4.2.19). Catalysed by nicotinate-nucleotide pyrophosphorylase (carboxylating): nadC (LGT42_010475).
Step 4: Nicotinate D-ribonucleotide <=> Deamino-NAD+. ATP + Nicotinate D-ribonucleotide <=> Diphosphate + Deamino-NAD+ (R03005, EC 2.7.7.18). Catalysed by nicotinate-nucleotide adenylyltransferase: nadD (LGT42_012055).
Step 5: Deamino-NAD+ => NAD+. ATP + Deamino-NAD+ + L-Glutamine + H2O <=> AMP + Diphosphate + NAD+ + L-Glutamate (R00257, EC 6.3.5.1). Catalysed by NAD+ synthase (glutamine-hydrolysing): LGT42_011715.

[Further reactions]
* Succinate semialdehyde => Succinate. Succinate semialdehyde + NAD+ + H2O <=> Succinate + NADH + H+ (R00713, EC 1.2.1.16). Catalysed by succinate-semialdehyde dehydrogenase / glutarate-semialdehyde dehydrogenase: LGT42_012470.
* Succinate semialdehyde => Succinate. Succinate semialdehyde + NADP+ + H2O <=> Succinate + NADPH + H+ (R00714, EC 1.2.1.16, 1.2.1.79). Catalysed by succinate-semialdehyde dehydrogenase / glutarate-semialdehyde dehydrogenase: LGT42_012470.
* Nicotinate D-ribonucleotide => Nicotinate D-ribonucleoside. Nicotinate D-ribonucleotide + H2O <=> Nicotinate D-ribonucleoside + Orthophosphate (R03346, EC 3.1.3.5). Catalysed by 5'-nucleotidase: LGT42_008490; 5'/3'-nucleotidase: surE (LGT42_004430).
* Nicotinamide D-ribonucleotide <=> NAD+. ATP + Nicotinamide D-ribonucleotide <=> Diphosphate + NAD+ (R00137, EC 2.7.7.18). Catalysed by nicotinate-nucleotide adenylyltransferase: nadD.
* NAD+ => NADP+. ATP + NAD+ <=> ADP + NADP+ (R00104, EC 2.7.1.23). Catalysed by NAD+ kinase: LGT42_006835.
* Nicotinamide D-ribonucleotide => Nicotinate D-ribonucleotide. Nicotinamide D-ribonucleotide + H2O <=> Nicotinate D-ribonucleotide + Ammonia (R02322, EC 3.5.1.42). Catalysed by nicotinamide-nucleotide amidase: LGT42_009895.
* Nicotinamide D-ribonucleotide => Nicotinamide-beta-riboside. Nicotinamide D-ribonucleotide + H2O <=> Nicotinamide-beta-riboside + Orthophosphate (R02323, EC 3.1.3.5). Catalysed by 5'-nucleotidase: LGT42_008490; 5'/3'-nucleotidase: surE.

Name of this pathway: Nicotinate and nicotinamide metabolism - Methylophaga pinxianii
KEGG pathway mpin00760
Class: Metabolism > Metabolism of cofactors and vitamins

[Modules complete in this genome]
* NAD biosynthesis, aspartate => quinolinate => NAD (M00115)
